Organism: Geodermatophilus obscurus. Proteins placed by automatic annotation (unreviewed entries).

Sub-pathway: CO(2) and NH(3) from urea (urease route)
Step 1 of 1: urease (EC 3.5.1.5). Genes: ureC (SAMN05660359_01237, A0A1I5E8Z7), ureA (SAMN05660359_01235, A0A1I5E916)
  urea + 2 H2O + H(+) = hydrogencarbonate + 2 NH4(+) [RHEA:20557]

Pathway: urea degradation (nitrogen metabolism) in Geodermatophilus obscurus.
